EFEMP1
Organism: Homo sapiens
Evidence: text mining, prediction, high-throughput screens or automatic expansion of pathway diagrams; not curated as such by hand
Identifier: Q12805
Protein name: EGF-containing fibulin-like extracellular matrix protein 1

Text-mined or predicted regulation:
ESR1 (Estrogen receptor) regulates transcription of EFEMP1 [HTRIdb, PAZAR, DoRothEA confidence D; PMID 18414489]
Transcription factors without a cited paper, each regulates transcription of EFEMP1: CEBPA, EGR1, FOS, FOXA1, GATA2, GATA3, MITF, RUNX1, STAT1, TFAP2C [PAZAR, DoRothEA confidence D]; EP300 [ENCODE-distal]; OTX2, PAX6, PRDM1 [ReMap, DoRothEA confidence D]; SP1, TP53 [RegNetwork, TRED, DoRothEA confidence D]